Organism: Lacipirellula limnantheis. Proteins placed by automatic annotation (unreviewed entries).

Sub-pathway: GDP-L-fucose from GDP-alpha-D-mannose
Step 2 of 2: GDP-L-fucose synthase (EC 1.1.1.271). Genes: fcl (I41_11100, A0A517TUB1)
  GDP-beta-L-fucose + NADP(+) = GDP-4-dehydro-alpha-D-rhamnose + NADPH + H(+) [RHEA:18885]

Pathway: GDP-L-fucose biosynthesis via de novo pathway (nucleotide-sugar biosynthesis) in Lacipirellula limnantheis.
